Arginine and proline metabolism in Gilliamella apicola wkB1
Subsystem of EMBL GEMs Gilliamella apicola wkB1, a genome-scale metabolic model of Gilliamella apicola wkB1. It holds 23 reactions and 23 genes.
The model file names no subsystems; reactions are grouped by the subsystem or pathway that their identifiers have in BiGG, VMH, KEGG or MetaCyc, so a group may be only a fragment of its pathway.

1. 4-aminobutyrate transaminase, EC 2.6.1.19
   4-Aminobutanoate + 2-Oxoglutarate → L-Glutamate + Succinic semialdehyde  (cytosol)
   Genes: WP_025314474.1

2. N-acetylglutamate synthase, EC 2.3.1.1
   Acetyl-CoA + L-Glutamate → N-Acetyl-L-glutamate + CoA + H+  (cytosol)
   Genes: argA

3. Acetylglutamate kinase, EC 2.7.2.8
   N-Acetyl-L-glutamate + ATP → N-Acetyl-L-glutamyl 5-phosphate + ADP  (cytosol)
   Genes: argB

4. N-acetyl-g-glutamyl-phosphate reductase, EC 1.2.1.38
   N-Acetyl-L-glutamate 5-semialdehyde + NADP+ + Phosphate ⇌ N-Acetyl-L-glutamyl 5-phosphate + H+ + NADPH  (cytosol)
   Genes: argC

5. Acetylornithine transaminase, EC 2.6.1.11
   N2-Acetyl-L-ornithine + 2-Oxoglutarate ⇌ N-Acetyl-L-glutamate 5-semialdehyde + L-Glutamate  (cytosol)
   Genes: WP_025314474.1 or GAPWK_RS02655

6. N-acetylornithine deacetylase
   N-Acetyl-L-glutamate 5-semialdehyde + H2O → Acetate + L-Glutamate 5-semialdehyde  (cytosol)
   Genes: argE

7. L-glutamate 5-semialdehyde dehydratase (spontaneous)
   L-Glutamate 5-semialdehyde → 1-Pyrroline-5-carboxylate + H+ + H2O  (cytosol)
   Genes: none (spontaneous)

8. Pyrroline-5-carboxylate reductase, EC 1.5.1.2
   1-Pyrroline-5-carboxylate + 2 H+ + NADPH → NADP+ + L-Proline  (cytosol)
   Genes: proC

9. Glutamate 5-kinase, EC 2.7.2.11
   ATP + L-Glutamate → ADP + L-Glutamate 5-phosphate  (cytosol)
   Genes: proB

10. Glutamate-5-semialdehyde dehydrogenase, EC 1.2.1.41
   L-Glutamate 5-phosphate + H+ + NADPH → L-Glutamate 5-semialdehyde + NADP+ + Phosphate  (cytosol)
   Genes: proA

11. Acetylornithine deacetylase, EC 3.5.1.16
   N2-Acetyl-L-ornithine + H2O → Acetate + Ornithine  (cytosol)
   Genes: argE

12. Ornithine carbamoyltransferase, EC 2.1.3.3
   Carbamoyl phosphate + Ornithine ⇌ L-Citrulline + H+ + Phosphate  (cytosol)
   Genes: argF

13. Argininosuccinate synthase, EC 6.3.4.5
   L-Aspartate + ATP + L-Citrulline → AMP + N(omega)-(L-Arginino)succinate + H+ + Diphosphate  (cytosol)
   Genes: WP_025315521.1 or argH

14. Argininosuccinate lyase, EC 4.3.2.1
   N(omega)-(L-Arginino)succinate ⇌ L-Arginine + Fumarate  (cytosol)
   Genes: argH

15. Ornithine cyclodeaminase, EC 4.3.1.12
   Ornithine → Ammonium + L-Proline  (cytosol)
   Genes: GAPWK_RS02155

16. Ornithine transaminase, EC 2.6.1.13
   2-Oxoglutarate + Ornithine → L-Glutamate + L-Glutamate 5-semialdehyde  (cytosol)
   Genes: WP_025314474.1

17. Adenosylmethionine decarboxylase, EC 4.1.1.50
   S-Adenosyl-L-methionine + H+ → S-Adenosylmethioninamine + CO2  (cytosol)

18. Spermidine synthase, EC 2.5.1.16
   S-Adenosylmethioninamine + Putrescine → 5-Methylthioadenosine + H+ + Spermidine  (cytosol)
   Genes: GAPWK_RS02055 or WP_080692405.1

19. Methylthioadenosine nucleosidase, EC 3.2.2.9
   5-Methylthioadenosine + H2O → 5-Methylthio-D-ribose + Adenine  (cytosol)
   Genes: GAPWK_RS07430

20. Glutathionylspermidine synthetase, EC 6.3.1.8, 6.3.1.9
   ATP + Reduced glutathione + Spermidine → ADP + Glutathionylspermidine + H+ + Phosphate  (cytosol)
   Genes: gss

21. Glutathionylspermidine amidase, EC 3.5.1.-, 3.5.1.78
   Glutathionylspermidine + H2O → Reduced glutathione + Spermidine  (cytosol)
   Genes: gss

22. Aminopeptidase (pro-gly)
   H2O + L-Prolinylglycine → Glycine + L-Proline  (cytosol)
   Genes: pepB or GAPWK_RS06880 or pepN or GAPWK_RS06350

23. Carbamoyl-phosphate synthase (glutamine-hydrolysing), EC 6.3.5.5
   2 ATP + L-Glutamine + H2O + Bicarbonate → 2 ADP + Carbamoyl phosphate + L-Glutamate + 2 H+ + Phosphate  (cytosol)
   Genes: carA or carB or (carA and carB)